EMBL GEMs Bifidobacterium psychraerophilum LMG 21775, a genome-scale metabolic model of Bifidobacterium psychraerophilum LMG 21775: subsystems with one or two reactions
The model file names no subsystems; reactions are grouped by the subsystem or pathway that their identifiers have in BiGG, VMH, KEGG or MetaCyc, so a group may be only a fragment of its pathway.

1. 4-Aminobutyraldehyde:NAD+ oxidoreductase, EC 1.2.1.3
   4-Aminobutanal + H2O + Nicotinamide adenine dinucleotide phosphate -> 4-Aminobutanoate + 2 H+ + Nicotinamide adenine dinucleotide phosphate - reduced  (cytosol)
Subsystem: Urea cycle and metabolism of amino groups

1. Phosphoacetylglucosamine mutase, EC 5.4.2.3
   N-Acetyl-D-glucosamine 6-phosphate <-> N-Acetyl-D-glucosamine 1-phosphate  (cytosol)
   Genes: WP_033497099.1
Subsystem: Aminosugars metabolism

1. Acetolactate decarboxylase, EC 4.1.1.5
   (S)-2-Acetolactate + H+ -> CO2 + R Acetoin  (cytosol)
Subsystem: Carbohydrate Metabolism

1. 4 amino 5 hydroxymethyl 2 methylpyrimidine synthetase
   5-amino-1-(5-phospho-D-ribosyl)imidazole + 2 H+ -> 4-Amino-5-hydroxymethyl-2-methylpyrimidine + Glycolaldehyde + Phosphate  (cytosol)
   Genes: WP_081884328.1
2. Thiaminase, EC 3.5.99.2
   H2O + Thiamin -> 4-Amino-5-hydroxymethyl-2-methylpyrimidine + 4-Methyl-5-(2-hydroxyethyl)-thiazole + H+  (cytosol)
   Genes: WP_051921792.1
Subsystem: Thiamine metabolism

1. 4 amino 5 hydroxymethyl 2 methylpyrimidine synthetase
   5-amino-1-(5-phospho-D-ribosyl)imidazole + H2O -> 4-Amino-5-hydroxymethyl-2-methylpyrimidine + Glycolaldehyde + 0.5 O2 + Phosphate  (cytosol)
   Genes: WP_081884328.1
Subsystem: Coenzymes and prosthetic groups

1. Phosphoribosylaminoimidazole carboxylase  ATP dependent
   5-amino-1-(5-phospho-D-ribosyl)imidazole + ATP + CO2 + H2O -> 5-amino-1-(5-phospho-D-ribosyl)imidazole-4-carboxylate + ADP + 2 H+ + Phosphate  (cytosol)
   Genes: WP_033496719.1 and WP_051921762.1
Subsystem: Purine metabolism (De novo)

1. Phosphoribosylaminoimidazole carboxylase, EC 4.1.1.21
   5-amino-1-(5-phospho-D-ribosyl)imidazole + CO2 <-> 5-amino-1-(5-phospho-D-ribosyl)imidazole-4-carboxylate + H+  (cytosol)
Subsystem: IMP Biosynthesis

1. D-alanine transaminase, EC 2.6.1.21
   2-Oxoglutarate + D-Alanine <-> D-Glutamate + Pyruvate  (cytosol)
Subsystem: Stickland Reaction

1. Alcohol dehydrogenase  glycerol  NADP, EC 1.1.1.72
   D-Glyceraldehyde + H+ + Nicotinamide adenine dinucleotide phosphate - reduced -> Glycerol + Nicotinamide adenine dinucleotide phosphate  (cytosol)
   Genes: WP_033497644.1
2. Dihydroxyacetone kinase, EC 2.7.1.29
   ATP + Dihydroxyacetone -> ADP + Dihydroxyacetone phosphate + H+  (cytosol)
   Genes: WP_033497957.1
Subsystem: Glycerolipid metabolism

1. Beta-glucosidase, EC 3.2.1.74
   H2O + Cellobiose -> 2 D-Glucose  (cytosol)
   Genes: WP_033494630.1 or WP_033495829.1
2. Alpha glucosidase, EC 3.2.1.20
   H2O + Maltose -> 2 D-Glucose  (cytosol)
   Genes: WP_033496911.1 or WP_033496915.1 or WP_081884145.1
Subsystem: Starch and sucrose metabolism

1. Benzoylsuccinyl-CoA thiolase
   Coenzyme A + 4 H+ + O-Succinylbenzoyl-CoA <-> Succinyl-CoA + Benzoyl-CoA  (cytosol)
2. Succinyl:benzoate CoA transferase
   4 H+ + Succinyl-CoA + Benzoate <-> Succinate + Benzoyl-CoA  (cytosol)
Subsystem: Aromatic Compound degradation

1. Cellobiose phosphorylase, EC 2.4.1.20
   Phosphate + Cellobiose <-> D-Glucose 1-phosphate + D-Glucose  (cytosol)
   Genes: WP_033495928.1
Subsystem: Cellulose Metabolism

1. DCMP deaminase, EC 3.5.4.12
   DCMP + H+ + H2O <-> DUMP + Ammonium  (cytosol)
2. DCTP deaminase, EC 3.5.4.13
   CTP + H+ + H2O -> Ammonium + UTP  (cytosol)
   Genes: WP_051921535.1
Subsystem: Pyrimidine metabolism

1. Deoxyguanosine kinase, EC 2.7.1.113, 2.7.1.145, 2.7.1.74
   ATP + Deoxyguanosine -> ADP + DGMP + H+  (cytosol)
Subsystem: Purine metabolism

1. DHORD3, EC 1.3.3.1
   (S)-Dihydroorotate + Menaquinone 6 <-> Orotate + Menaquinol 6  (cytosol)
   Genes: WP_033497019.1
Subsystem: UTP/CTP de novo Synthesis

1. Fatty acid  CoA ligase  hexadecanoate, EC 6.2.1.3
   ATP + Coenzyme A + Hexadecanoate (n-C16:0) -> AMP + Palmitoyl-CoA (n-C16:0CoA) + Diphosphate  (cytosol)
   Genes: WP_051921844.1
2. Fatty-acid--CoA ligase (octanoate), EC 6.2.1.3
   ATP + Coenzyme A + Octanoate (n-C8:0) -> AMP + Octanoyl-CoA (n-C8:0CoA) + Diphosphate  (cytosol)
Subsystem: Fatty acid activation

1. Fatty acid biosynthesis (n-C12:0)
   Decanoyl-ACP (n-C10:0ACP) + 3 H+ + Malonyl-[acyl-carrier protein] + 2 Nicotinamide adenine dinucleotide phosphate - reduced -> Acyl carrier protein + CO2 + Dodecanoyl-ACP (n-C12:0ACP) + H2O + 2 Nicotinamide adenine dinucleotide phosphate  (cytosol)
2. Fatty acid biosynthesis (n-C14:0)
   Dodecanoyl-ACP (n-C12:0ACP) + 3 H+ + Malonyl-[acyl-carrier protein] + 2 Nicotinamide adenine dinucleotide phosphate - reduced -> Acyl carrier protein + CO2 + H2O + Myristoyl-ACP (n-C14:0ACP) + 2 Nicotinamide adenine dinucleotide phosphate  (cytosol)
Subsystem: Fatty acid synthesis

1. D Fructose 1 phosphate D glyceraldehyde 3 phosphate lyase, EC 4.1.2.13
   D-Fructose 1-phosphate <-> Dihydroxyacetone phosphate + D-Glyceraldehyde  (cytosol)
2. D sorbitol dehydrogenase  D fructose producing, EC 1.1.1.15
   Nicotinamide adenine dinucleotide + D-Sorbitol -> D-Fructose + H+ + Nicotinamide adenine dinucleotide - reduced  (cytosol)
   Genes: WP_033494610.1
Subsystem: Fructose and mannose metabolism

1. FMN dependent monooxygenase  taurine
   O2 + Taurine + Flavin mononucleotide reduced -> FMN + H+ + H2O + Sulfite + Aminoacetaldehyde  (cytosol)
Subsystem: Phosphate and sulfur

1. FMN reductase  NADPH dependent
   FMN + H+ + Nicotinamide adenine dinucleotide phosphate - reduced -> Nicotinamide adenine dinucleotide phosphate + Flavin mononucleotide reduced  (cytosol)
   Genes: WP_081884131.1
Subsystem: Membrane bioenergetics

1. Gamma-hydroxybutyrate dehydrogenase (NADPH), EC 1.1.1.-, 1.1.1.
   H+ + Nicotinamide adenine dinucleotide phosphate - reduced + Succinic semialdehyde <-> Gamma-hydroxybutyrate + Nicotinamide adenine dinucleotide phosphate  (cytosol)
   Genes: WP_033496874.1
Subsystem: Central Metabolism

1. Glucan hydrolysis by beta-1,4- and beta-1,3 glucosidase
   3 H2O + Beta-1,3/1,4-glucan (Barley, n=4, Glc beta1->3,4 Glc) -> 4 D-Glucose  (cytosol)
   Genes: WP_033494630.1 or WP_033495829.1
2. Glucan hydrolysis by beta-1,4- and beta-1,3 glucosidase
   5 H2O + Beta-1,3/1,4-glucan (Barley, n=6, Glc beta1->3,4 Glc) -> 6 D-Glucose  (cytosol)
   Genes: WP_033494630.1 or WP_033495829.1
Subsystem: Glucan Metabolism

1. 4-aminobutyrate/glutamate antiport
   4-Aminobutanoate [cytosol] + L-Glutamate [extracellular space] <-> L-Glutamate [cytosol] + 4-Aminobutanoate [extracellular space]
   Genes: WP_081884110.1
Subsystem: Putative Transporters

1. Glycerate kinase, EC 2.7.1.31
   ATP + (R)-Glycerate -> 3-Phospho-D-glycerate + ADP + H+  (cytosol)
   Genes: WP_033495110.1
2. Glycolate dehydrogenase (NAD), EC 1.1.1.79
   Glyoxylate + H+ + Nicotinamide adenine dinucleotide - reduced -> Glycolate + Nicotinamide adenine dinucleotide  (cytosol)
   Genes: WP_033496874.1
Subsystem: Glyoxylate Metabolism

1. Glycolate oxidase, EC 1.1.3.15
   Glycolate + O2 -> Glyoxylate + Hydrogen peroxide  (cytosol)
   Genes: WP_051921934.1
Subsystem: Glyoxylate and dicarboxylate metabolism

1. Glutathione peridoxase, EC 1.11.1.9
   2 Reduced glutathione + Hydrogen peroxide -> Oxidized glutathione + 2 H2O  (cytosol)
   Genes: WP_081884369.1
Subsystem: Glutathione metabolism

1. Carboxylic acid dissociation
   CO2 + H2O <-> Carbonic acid  (cytosol)
   Genes: WP_081884221.1
Subsystem: Nitrogen metabolism

1. HSDx, EC 1.1.1.3
   L-Homoserine + Nicotinamide adenine dinucleotide <-> L-Aspartate 4-semialdehyde + H+ + Nicotinamide adenine dinucleotide - reduced  (cytosol)
   Genes: WP_033494635.1
2. Threonine aldolase, EC 4.1.2.5
   L-Threonine -> Acetaldehyde + Glycine  (cytosol)
   Genes: WP_033496687.1
Subsystem: Glycine, serine, alanine, and threonine metabolism

1. Laminaribiase
   H2O + Laminaribiose -> 2 D-Glucose  (cytosol)
   Genes: WP_033494630.1 or WP_033495829.1
Subsystem: Laminarine Metabolism

1. Myo Inositol 1 phosphate synthase, EC 5.5.1.4
   D-Glucose 6-phosphate -> 1D-myo-Inositol 1-phosphate  (cytosol)
   Genes: WP_033494580.1
Subsystem: Inositol phosphate metabolism

1. Mannitol dehydrogenase (fructose), EC 1.1.1.67
   Nicotinamide adenine dinucleotide + D-Mannitol -> D-Fructose + H+ + Nicotinamide adenine dinucleotide - reduced  (cytosol)
   Genes: WP_033494610.1
2. Mannitol dehydrogenase, EC 1.1.1.255
   Nicotinamide adenine dinucleotide + D-Mannitol <-> H+ + D-Mannose + Nicotinamide adenine dinucleotide - reduced  (cytosol)
   Genes: WP_033494610.1
Subsystem: Mannitol Metabolism

1. NAD:FAD oxidoreductase
   Flavin adenine dinucleotide reduced + 2 Nicotinamide adenine dinucleotide + Ferredoxin (reduced form 4:2) <-> Flavin adenine dinucleotide oxidized + 2 Nicotinamide adenine dinucleotide - reduced + Ferredoxin (oxidized form 4:2)  (cytosol)
Subsystem: Energy Metabolism

1. Nicotinate-mononucleotide adenylyltransferase, EC 6.3.5.1
   ATP + Deamino-NAD+ + L-Glutamine + H2O -> AMP + L-Glutamate + H+ + Nicotinamide adenine dinucleotide + Diphosphate  (cytosol)
   Genes: WP_051921882.1
Subsystem: NAD Metabolism

1. NAPRTase, EC 2.4.2.11
   H+ + Nicotinate + 5-Phospho-alpha-D-ribose 1-diphosphate -> Nicotinate D-ribonucleotide + Diphosphate  (cytosol)
   Genes: WP_081884016.1
Subsystem: Nicotinate and nicotinamide metabolism

1. Ammomnium proton dissociation
   H+ + Ammonia <-> Ammonium  (cytosol)
   Genes: none (spontaneous)
Subsystem: Other

1. Nucleoside-triphosphatase (ATP), EC 3.6.4.9
   ATP + H2O -> ADP + H+ + Phosphate  (cytosol)
   Genes: WP_033495716.1 or WP_081884302.1
2. ATP maintenance requirement, EC 3.6.1.15, 3.6.1.3, 3.6.1.5
   ATP + H2O -> ADP + H+ + Phosphate  (cytosol)
   Genes: none (spontaneous)
Subsystem: Biomass and maintenance functions

1. NTRARz
   Nitrate + Reduced thioredoxin -> H2O + Nitrite + Oxidized thioredoxin  (cytosol)
   Genes: WP_033496842.1
Subsystem: Nitrite metabolism

1. Pyridoxal-5-phosphate synthase
   Glyceraldehyde 3-phosphate + L-Glutamine + Alpha-D-Ribose 5-phosphate -> L-Glutamate + H+ + 3 H2O + Phosphate + Pyridoxal 5'-phosphate  (cytosol)
   Genes: WP_033497067.1 and WP_033497069.1
2. Ornithine transacetylase, EC 2.3.1.35
   N2-Acetyl-L-ornithine + L-Glutamate <-> N-Acetyl-L-glutamate + Ornithine  (cytosol)
   Genes: WP_033496585.1 or WP_033497660.1
Subsystem: Amino Acid Metabolism

1. PABB, EC 2.6.1.85
   Chorismate + Ammonium -> 4-amino-4-deoxychorismate + H2O  (cytosol)
Subsystem: Folate biosynthesis

1. PAPSSH, EC 3.6.2.2
   H2O + 3'-Phosphoadenylyl sulfate -> 2 H+ + Adenosine 3',5'-bisphosphate + Sulfate  (cytosol)
2. Sulfite reductase (menaquinol) periplasmic
   3 Menaquinol 8 [cytosol] + 2 H+ [periplasm] + Sulfite [periplasm] -> 3 Menaquinone 8 [cytosol] + 3 H2O [periplasm] + Hydrogen sulfide [periplasm]
Subsystem: Sulfur metabolism

1. Pyruvate carboxylase, EC 6.4.1.1
   ATP + Bicarbonate + Pyruvate -> ADP + H+ + Oxaloacetate + Phosphate  (cytosol)
   Genes: WP_033495263.1
2. Pyruvate dehydrogenase (dihydrolipoamide dehydrogenase) reversible, EC 1.8.1.4
   Nicotinamide adenine dinucleotide + Dihydrolipoamide -> H+ + Nicotinamide adenine dinucleotide - reduced + Lipoamide  (cytosol)
   Genes: WP_081884308.1
Subsystem: TCA cycle

1. Pyruvate dehydrogenase (lipoamide), EC 1.2.4.1
   H+ + Pyruvate + Lipoamide -> CO2 + S-Acetyldihydrolipoamide  (cytosol)
2. Pyruvate dehydrogenase (dihydrolipoamide) reversible, EC 2.3.1.12
   Coenzyme A + S-Acetyldihydrolipoamide <-> Acetyl-CoA + Dihydrolipoamide  (cytosol)
Subsystem: Gluconeogenesis

1. Polyphosphate kinase
   ATP + Diphosphate -> ADP + Inorganic triphosphate  (cytosol)
   Genes: WP_033494558.1 or WP_033495274.1
2. Polyphosphate kinase
   ATP + Phosphate -> ADP + Diphosphate  (cytosol)
   Genes: WP_033495274.1
Subsystem: Respiration

1. 4'-Phosphopantothenate:L-cysteine ligase, EC 6.3.2.5
   D-4'-Phosphopantothenate + ATP + L-Cysteine -> N-((R)-4-Phosphopantothenoyl)-L-cysteine + AMP + H+ + Diphosphate  (cytosol)
Subsystem: CoA Biosynthesis

1. Phosphoribosylaminoimidazole synthetase, EC 6.3.3.1
   ATP + 2-(Formamido)-N1-(5-phospho-D-ribosyl)acetamidine -> ADP + 5-amino-1-(5-phospho-D-ribosyl)imidazole + H+ + Phosphate  (cytosol)
   Genes: WP_033496693.1
Subsystem: Nucleotides and nucleic acids

1. Raffinose hydrolyzing enzyme, EC 3.2.1.26
   H2O + Raffinose -> D-Fructose + Melibiose  (cytosol)
   Genes: WP_051921745.1
Subsystem: Raffinose Metabolism

1. Raffinose hydrolase, EC 3.2.1.26
   H2O + Raffinose -> D-Fructose + Melibiose  (periplasm)
   Genes: WP_051921745.1
Subsystem: Alternate Carbon source

1. D sorbitol transport in via proton symport
   H+ [extracellular space] + D-Sorbitol [extracellular space] -> H+ [cytosol] + D-Sorbitol [cytosol]
Subsystem: Secondary transporters

1. DTDP-4-dehydrorhamnose reductase, EC 1.1.1.133
   DTDP-L-rhamnose + Nicotinamide adenine dinucleotide phosphate <-> DTDP-4-dehydro-6-deoxy-L-mannose + H+ + Nicotinamide adenine dinucleotide phosphate - reduced  (cytosol)
   Genes: WP_033496165.1
Subsystem: Lipopolysaccharide biosynthesis

1. Hydrogen peroxide reductase (thioredoxin), EC 1.11.1.16
   Hydrogen peroxide + Reduced thioredoxin -> 2 H2O + Oxidized thioredoxin  (cytosol)
   Genes: (WP_033496842.1 and WP_033498021.1) or (WP_033498021.1 and WP_081884083.1)
Subsystem: Cofactor and Prosthetic Group Metabolism

1. Tryptophan transaminase, EC 2.6.1.27
   2-Oxoglutarate + L-Tryptophan <-> L-Glutamate + Indolepyruvate  (cytosol)
   Genes: WP_033496889.1 or WP_033497055.1
Subsystem: Tryptophan metabolism